Organism: Zoysia japonica ssp. nagirizaki
Source: MapMan bin assignment (PLAZA 5.0)

Genes assigned to this bin (2):
- Zjn_sc00114.1.g00240.1.am.mkhc
- Zjn_sc00017.1.g04160.1.sm.mkhc

MapMan bin: Nutrient uptake > metal homeostasis > copper > uptake transport > copper chaperone (CCH)
Identifier: 25.4.3.2.2
Parent bin: Nutrient uptake > metal homeostasis > copper > uptake transport
